MapMan bin: Coenzyme metabolism > FMN/FAD biosynthesis > ribitol kinase
Species: Daucus carota
Database: MapMan bin assignment (PLAZA 5.0)
Identifier: 7.10.1
Parent bin: Coenzyme metabolism > FMN/FAD biosynthesis

Genes assigned to this bin (1):
- DCAR_020115
